MapMan bin: Cell cycle organisation > cell cycle control > cyclin-dependent regulation > cyclin activities > cyclin (SDS)
Species: Phyllostachys edulis
Database: MapMan bin assignment (PLAZA 5.0)
Identifier: 13.1.1.1.11
Parent bin: Cell cycle organisation > cell cycle control > cyclin-dependent regulation > cyclin activities

Genes assigned to this bin (2):
- PH02Gene26614
- PH02Gene49494
